One subsystem of AGORA2 Corynebacterium tuberculostearicum SK141, a genome-scale metabolic model of Corynebacterium tuberculostearicum SK141, version 2.01: 10 reactions and 9 genes.

1. Fucokinase, EC 2.7.1.52
   ATP + L-fucose -> ADP + L-Fucose 1-phosphate + proton  (cytosol)
   Genes: g.2253.peg.477
   MetaNetX MNXR99595

2. Hexokinase (D-Mannose:ATP), EC 2.7.1.1, 2.7.1.7
   ATP + D-Mannose -> ADP + proton + D-Mannose 6-phosphate  (cytosol)
   Rhea 11031; KEGG R01326; MetaNetX MNXR95795

3. Mannose-6-Phosphate Isomerase, EC 5.3.1.8
   D-Mannose 6-phosphate <-> D-Fructose 6-phosphate  (cytosol)
   Genes: g.2253.peg.405
   KEGG R01819; MetaNetX MNXR101382

4. Phosphomannomutase, EC 5.4.2.8
   D-Mannose 1-phosphate <-> D-Mannose 6-phosphate  (cytosol)
   Genes: g.2253.peg.22
   Rhea 11143; KEGG R01818; MetaNetX MNXR101729

5. mannose-1-phosphate guanylyltransferase, EC 2.7.7.13
   GTP + proton + D-Mannose 1-phosphate -> GDP-alpha-D-mannose(2-) + Diphosphate  (cytosol)
   Genes: g.2253.peg.463 or g.2253.peg.463
   Rhea 15232; KEGG R00885; MetaNetX MNXR101375

6. xylose isomerase, EC 5.3.1.5
   D-glucose <-> D-Fructose  (cytosol)
   Genes: g.2253.peg.396
   MetaNetX MNXR93649

7. Hexokinase (D-Fructose:ATP), EC 2.7.1.1, 2.7.1.4
   ATP + D-Fructose -> ADP + D-Fructose 6-phosphate + proton  (cytosol)
   Genes: g.2253.peg.278
   KEGG R00867; MetaNetX MNXR100614

8. Ketohexokinase, EC 2.7.1.3
   ATP + D-Fructose -> ADP + D-Fructose 1-phosphate + proton  (cytosol)
   Genes: g.2253.peg.1792
   Rhea 18148; KEGG R00866; MetaNetX MNXR100936

9. D-Fructose 1-Phosphate D-Glyceraldehyde-3-Phosphate-Lyase, EC 4.1.2.13
   D-Fructose 1-phosphate <-> Dihydroxyacetone phosphate + D-Glyceraldehyde  (cytosol)
   Genes: g.2253.peg.914
   Rhea 30854; KEGG R02568; MetaNetX MNXR99460

10. Triokinase, EC 2.7.1.28
   ATP + D-Glyceraldehyde -> ADP + Glyceraldehyde 3-phosphate + proton  (cytosol)
   Genes: g.2253.peg.877
   KEGG R01059; MetaNetX MNXR104940

Genes: g.2253.peg.914, g.2253.peg.477, g.2253.peg.278, g.2253.peg.1792, g.2253.peg.463, g.2253.peg.405, g.2253.peg.22, g.2253.peg.877, g.2253.peg.396

Subsystem: Fructose and mannose metabolism